Organism: Capsicum annuum
Source: MapMan bin assignment (PLAZA 5.0)

Genes assigned to this bin (2):
- CAN.G305.51
- CAN.G484.79

MapMan bin: Photosynthesis > photorespiration > glycine decarboxylase complex > dihydrolipoyl dehydrogenase component L-protein
Identifier: 1.3.4.3
Parent bin: Photosynthesis > photorespiration > glycine decarboxylase complex
